Organism: Rhodopseudomonas palustris CGA009, genome GCF_000195775.2 (Alphaproteobacteria); 1 of 6 orthologous groups of one pathway present.

- RnfB, Na+-translocating ferredoxin:NAD+ oxidoreductase RNF, RnfB subunit (COG2878; EC 7.2.1.2): TX73_RS19225 (WP_011159250.1, 539 aa)
Not found in this genome: RnfA (COG4657), RnfC (COG4656), RnfD (COG4658), RnfE (COG4660), RnfG (COG4659)

Pathway or system: Na+-translocating Fd:NADH oxidoreductase.
